Target: ENSRNOG00000063329
Organism: Rattus norvegicus (translated from human by orthology)
Evidence: text mining, prediction, high-throughput screens or automatic expansion of pathway diagrams; not curated as such by hand
Identifier: A0A8I5ZX10

Text-mined or predicted regulation:
- Sp1 (Transcription factor Sp1) induces transcription of ENSRNOG00000063329 [ExTRI; PMID 18811981]
- Tp53 (Cellular tumor antigen p53) induces transcription of ENSRNOG00000063329 [ExTRI, PAZAR, DoRothEA confidence D; PMID 18811981]
- Transcription factors without a cited paper, each regulates transcription of ENSRNOG00000063329: A0A8I5ZMQ8, Egr1, Foxa1 [PAZAR, DoRothEA confidence D]